Pathway: Glycerophospholipid metabolism - Streptococcus tangpeifui
KEGG pathway stag00564
Organism: Streptococcus tangpeifui (Prokaryotes > Bacteria > Bacilli > Streptococcus)
The steps and any description are KEGG's general ones. This genome's genes are matched to them by orthology.
Only part of this genome's gene assignments is listed here.
Class: Metabolism > Lipid metabolism

[Reactions]
  CDP-diacylglycerol => Phosphatidylglycerophosphate. CDP-diacylglycerol + sn-Glycerol 3-phosphate <=> CMP + Phosphatidylglycerophosphate (R01801, EC 2.7.8.5). Catalysed by CDP-diacylglycerol---glycerol-3-phosphate 3-phosphatidyltransferase: pgsA (ACFSN5_10355).
  Phosphatidylglycerol => Cardiolipin. 2 Phosphatidylglycerol <=> Cardiolipin + Glycerol (R07390, EC 2.7.8.-). Catalysed by cardiolipin synthase A/B: cls (ACFSN5_04135).
